A KEGG organism pathway
Organism: Romboutsia ilealis (Prokaryotes > Bacteria > Clostridia > Romboutsia)
Projected from a reference pathway through KEGG orthologs, so not all of it need apply to this organism.
Only part of this genome's gene assignments is listed here.

## Reaction sequence 1 (genes listed for only part of it)
1) Phosphoenolpyruvate + D-Erythrose 4-phosphate => 2-Dehydro-3-deoxy-D-arabino-heptonate 7-phosphate. Phosphoenolpyruvate + D-Erythrose 4-phosphate + H2O <=> 2-Dehydro-3-deoxy-D-arabino-heptonate 7-phosphate + Orthophosphate (R01826, EC 2.5.1.54). Catalysed by 3-deoxy-7-phosphoheptulonate synthase: CRIB_1714.
2) 2-Dehydro-3-deoxy-D-arabino-heptonate 7-phosphate => 3-Dehydroquinate. 2-Dehydro-3-deoxy-D-arabino-heptonate 7-phosphate <=> 3-Dehydroquinate + Orthophosphate (R03083, EC 4.2.3.4). Catalysed by 3-dehydroquinate synthase: CRIB_2026.
3) 3-Dehydroquinate <=> 3-Dehydroshikimate. 3-Dehydroquinate <=> 3-Dehydroshikimate + H2O (R03084, EC 4.2.1.10). Catalysed by 3-dehydroquinate dehydratase II: CRIB_1877.
4) 3-Dehydroshikimate <=> Shikimate. Reaction R02413.
5) Shikimate => Shikimate 3-phosphate. ATP + Shikimate <=> ADP + Shikimate 3-phosphate (R02412, EC 2.7.1.71). Catalysed by shikimate kinase: CRIB_1878.
6) Shikimate 3-phosphate <=> 5-O-(1-Carboxyvinyl)-3-phosphoshikimate. Phosphoenolpyruvate + Shikimate 3-phosphate <=> Orthophosphate + 5-O-(1-Carboxyvinyl)-3-phosphoshikimate (R03460, EC 2.5.1.19). Catalysed by 3-phosphoshikimate 1-carboxyvinyltransferase: CRIB_2025.
7) 5-O-(1-Carboxyvinyl)-3-phosphoshikimate => Chorismate. 5-O-(1-Carboxyvinyl)-3-phosphoshikimate <=> Chorismate + Orthophosphate (R01714, EC 4.2.3.5). Catalysed by chorismate synthase: CRIB_2027.

## Further reactions
Chorismate <=> Prephenate (R01715, EC 5.4.99.5). Catalysed by chorismate mutase: CRIB_1225.
Phenylpyruvate <=> L-Phenylalanine. L-Phenylalanine + 2-Oxoglutarate <=> Phenylpyruvate + L-Glutamate (R00694, EC 2.6.1.1). Catalysed by aspartate aminotransferase: CRIB_1782.
3-(4-Hydroxyphenyl)pyruvate <=> L-Tyrosine. L-Tyrosine + 2-Oxoglutarate <=> 3-(4-Hydroxyphenyl)pyruvate + L-Glutamate (R00734, EC 2.6.1.1). Catalysed by aspartate aminotransferase: CRIB_1782.

Name of this pathway: Phenylalanine, tyrosine and tryptophan biosynthesis - Romboutsia ilealis
KEGG pathway ril00400
Class: Metabolism > Amino acid metabolism
